DUMP biosynthesis in Shinella kummerowiae

Class: Pyrimidine metabolism. Proteins placed by automatic annotation (unreviewed entries).

Sub-pathway: dUMP from dCTP (dUTP route)
Step 2 of 2: dUTP diphosphatase (EC 3.6.1.23). Genes: dut (GR138_06550, A0A6N8S851)
  dUTP + H2O = dUMP + diphosphate + H(+) [RHEA:10248]
